A KEGG organism pathway
Organism: Mycolicibacterium goodii (Prokaryotes > Bacteria > Actinomycetota > Mycolicibacterium)
Projected from a reference pathway through KEGG orthologs, so not all of it need apply to this organism.

Reaction sequence 1 (genes listed for only part of it)
1) Pyruvate => (R)-2-Methylmalate. Reaction R07399. No gene is listed for this step.
2) (R)-2-Methylmalate <=> 2-Methylmaleate. (R)-2-Methylmalate <=> 2-Methylmaleate + H2O (R03896, EC 4.2.1.35). Catalysed by 3-isopropylmalate/(R)-2-methylmalate dehydratase large subunit: AFA91_27025, AFA91_27595; 3-isopropylmalate/(R)-2-methylmalate dehydratase small subunit: AFA91_27030, AFA91_27590.
3) 2-Methylmaleate <=> D-erythro-3-Methylmalate. 2-Methylmaleate + H2O <=> D-erythro-3-Methylmalate (R03898, EC 4.2.1.35). Catalysed by 3-isopropylmalate/(R)-2-methylmalate dehydratase large subunit: AFA91_27025, AFA91_27595; 3-isopropylmalate/(R)-2-methylmalate dehydratase small subunit: AFA91_27030, AFA91_27590.
4) D-erythro-3-Methylmalate <=> 2-Oxobutanoate. 2-Oxobutanoate + CO2 + NADH + H+ <=> D-erythro-3-Methylmalate + NAD+ (R00994, EC 1.1.1.85). Catalysed by 3-isopropylmalate dehydrogenase: AFA91_00950, AFA91_23240, AFA91_27635.

Further reactions
- Pyruvate => Parapyruvate. Parapyruvate <=> 2 Pyruvate (R00008, EC 4.1.3.17). Catalysed by 4-hydroxy-4-methyl-2-oxoglutarate aldolase: AFA91_01505, AFA91_26595.
- Pyruvate => (S)-2-Acetolactate. (S)-2-Acetolactate + CO2 <=> 2 Pyruvate (R00226, EC 2.2.1.6). Catalysed by acetolactate synthase I/II/III large subunit: AFA91_18145, AFA91_18330, AFA91_19765, AFA91_27670, AFA91_31455; acetolactate synthase I/III small subunit: AFA91_27665.
- Itaconate <=> Itaconyl-CoA. ATP + Itaconate + CoA <=> ADP + Orthophosphate + Itaconyl-CoA (R02404, EC 6.2.1.5). Catalysed by succinyl-CoA synthetase alpha subunit: AFA91_13035; succinyl-CoA synthetase beta subunit: AFA91_13030.
- Itaconyl-CoA <=> Itaconate. Succinyl-CoA + Itaconate <=> Succinate + Itaconyl-CoA (R02407, EC 2.8.3.-). Catalysed by itaconate CoA-transferase: AFA91_16440.
- (3S)-Citramalyl-CoA <=> Itaconyl-CoA. (3S)-Citramalyl-CoA <=> Itaconyl-CoA + H2O (R02491, EC 4.2.1.56). Catalysed by itaconyl-CoA hydratase: AFA91_09670.
- (S)-2-Methylmalate <=> (3S)-Citramalyl-CoA. Succinyl-CoA + (S)-2-Methylmalate <=> Succinate + (3S)-Citramalyl-CoA (R03154, EC 2.8.3.22). Catalysed by itaconate CoA-transferase: AFA91_16440.

This pathway is C5-Branched dibasic acid metabolism - Mycolicibacterium goodii.
KEGG pathway mgo00660
Class: Metabolism > Carbohydrate metabolism
